Organism: Eucalyptus grandis
Source: MapMan bin assignment (MapMan 3, Phytozome 201)

Genes assigned to this bin (1):
- shikimate

MapMan bin: amino acid metabolism > synthesis > serine-glycine-cysteine group > cysteine
Identifier: 13.1.6.1.1001
Parent bin: amino acid metabolism > synthesis > aromatic aa > chorismate
